Aeromonas hydrophila pc104A

Carbohydrate-active enzymes of this genome, by CAZy family (locus or protein name [GenBank protein]).
Taxonomy ID: 1418107
Lineage: cellular organisms; Bacteria; Pseudomonadati; Pseudomonadota; Gammaproteobacteria; Aeromonadales; Aeromonadaceae; Aeromonas; Aeromonas hydrophila
Glycoside Hydrolases (GH) in 49 proteins; GlycosylTransferases (GT) in 30 proteins; Carbohydrate Esterases (CE) in 4 proteins; Auxiliary Activitys (AA) in 1 proteins; Carbohydrate-Binding Modules (CBM) in 19 proteins

GH1 (1): V429_12975 [AHX69756.1]
GH2 (2): V429_22595 (LacZ) [AHX71486.1]; V429_01125 (EbgA) [AHX67523.1]
GH3 (1): V429_14790 [AHX70089.1]
GH4 (1): V429_00660 [AHX67443.1]
GH9 (1): V429_17300 [AHX70539.1]
GH13 (6): V429_21165 [AHX71231.1]; V429_17700 [AHX70603.1]; V429_06670 [AHX68567.1]; V429_02695 [AHX67816.1]; V429_04455 [AHX68153.1]; V429_07080 [AHX68647.1]
GH18+CBM5+CBM5 (1): V429_05450 [AHX68339.1]
GH19 (1): V429_10310 [AHX69269.1]
GH19+CBM5 (1): V429_11480 [AHX69479.1]
GH20 (2): V429_17310 [AHX70541.1]; V429_08720 [AHX68966.1]
GH23 (7): V429_05335 [AHX68316.1]; V429_20995 [AHX71202.1]; V429_07075 [AHX68646.1]; V429_09995 [AHX69210.1]; V429_08870 [AHX68994.1]; V429_01920 [AHX67669.1]; V429_11015 [AHX69403.1]
GH23+CBM50+CBM50+CBM50 (1): V429_08900 [AHX69000.1]
GH24 (1): V429_05190 [AHX68291.1]
GH32 (1): V429_16645 [AHX70420.1]
GH36 (2): V429_10565 [AHX69314.1]; V429_04285 [AHX68120.1]
GH63 (1): V429_17395 [AHX70555.1]
GH73 (1): V429_15825 [AHX70272.1]
GH77 (1): V429_19905 [AHX71010.1]
GH84 (1): V429_08430 [AHX68910.1]
GH102 (1): V429_11615 [AHX69506.1]
GH103 (3): V429_18120 [AHX70685.1]; V429_12765 [AHX69718.1]; V429_08780 [AHX68978.1]
GH104 (1): V429_20460 [AHX71107.1]
GH108 (1): V429_08135 [AHX68853.1]
GHnc (3): V429_03740 [AHX68020.1]; V429_03300 [AHX67933.1]; V429_12025 [AHX69586.1]
GT1 (2): V429_18230 [AHX70705.1]; V429_04705 [AHX68198.1]
GT2 (4): V429_00940 [AHX67495.1]; V429_06685 [AHX68570.1]; V429_05520 [AHX68353.1]; V429_18800 [AHX70812.1]
GT4+CE4 (1): V429_23060 [AHX71576.1]
GT5 (1): V429_21070 [AHX71217.1]
GT9 (5): V429_00945 [AHX67496.1]; V429_00935 [AHX67494.1]; V429_23035 [AHX71571.1]; V429_00210 [AHX67363.1]; V429_23040 [AHX71572.1]
GT19 (1): V429_06540 (LpxB) [AHX68542.1]
GT25 (1): V429_23050 [AHX71574.1]
GT28 (1): V429_21480 (MurG) [AHX71288.1]
GT30 (1): V429_00950 [AHX67497.1]
GT35 (1): V429_11120 [AHX69422.1]
GT51 (4): V429_19460 [AHX70923.1]; V429_17815 [AHX70626.1]; V429_09585 [AHX69131.1]; V429_12795 [AHX69724.1]
GT83 (1): V429_05505 (ArnT) [AHX68350.1]
GT104 (1): V429_17970 [AHX70656.1]
GT119 (2): V429_21485 [AHX71289.1]; V429_18110 [AHX70684.1]
GT121 (1): V429_23055 [AHX71575.1]
GTnc (3): V429_09680 [AHX69147.1]; V429_23045 [AHX71573.1]; V429_06675 [AHX68568.1]
CE9 (2): V429_08705 (NagA) [AHX68963.1]; V429_04295 [AHX68122.1]
CE11 (1): V429_21455 (LpxC) [AHX71283.1]
AA10+CBM73 (1): V429_03280 [AHX67929.1]
CBM5+GH19+CBM73 (1): V429_05460 [AHX68341.1]
CBM34+GH13 (1): V429_22845 [AHX71533.1]
CBM41+CBM48+GH13 (1): V429_03375 [AHX67948.1]
CBM48+GH13 (3): V429_19895 [AHX71008.1]; V429_11325 [AHX69457.1]; V429_19900 [AHX71009.1]
CBM50 (2): V429_01380 [AHX67569.1]; V429_04875 [AHX68231.1]
CBM50+CBM50 (1): V429_04410 [AHX68145.1]
CBM73+GH18+CBM5 (1): V429_19035 [AHX70858.1]
CBMnc (2): V429_03590 [AHX67990.1]; V429_00140 [AHX67350.1]